MapMan bin: Photosynthesis > photophosphorylation > photosystem I > assembly and maintenance > assembly factor (PYG7)
Species: Eragrostis curvula
Database: MapMan bin assignment (PLAZA 5.0)
Identifier: 1.1.4.3.5
Parent bin: Photosynthesis > photophosphorylation > photosystem I > assembly and maintenance

Genes assigned to this bin (1):
- EJB05_29311
